# Homologous recombination - Halorussus vallis
KEGG pathway haxy03440
Organism: Halorussus vallis (Prokaryotes > Archaea > Methanobacteriota > Halorussus)
Projected from a reference pathway through KEGG orthologs, so not all of it need apply to this organism.
Class: Genetic Information Processing > Replication and repair

Homologous recombination (HR) is essential for the accurate repair of DNA double-strand breaks (DSBs), potentially lethal lesions. HR takes place in the late S-G2 phase of the cell cycle and involves the generation of a single-stranded region of DNA, followed by strand invasion, formation of a Holliday junction, DNA synthesis using the intact strand as a template, branch migration and resolution. It is investigated that RecA/Rad51 family proteins play a central role. The breast cancer susceptibility protein Brca2 and the RecQ helicase BLM (Bloom syndrome mutated) are tumor suppressors that maintain genome integrity, at least in part, through HR.

Genes
NGM07_11710: DHH family phosphoesterase [K07462; EC 3.1.-.-]
NGM07_14240: single-stranded DNA binding protein [K07466]
